Organism: Morococcus cerebrosus CIP 81.93, genome GCF_022749515.1 (Betaproteobacteria); 5 of 12 orthologous groups of one pathway present.

- MenH, 2-succinyl-6-hydroxy-2,4-cyclohexadiene-1-carboxylate synthase (COG0596; EC 4.2.99.20): MON37_RS01600 (WP_039406123.1, 311 aa), MON37_RS11330 (WP_039404225.1, 248 aa)
  5-enolpyruvoyl-6-hydroxy-2-succinyl-cyclohex-3-ene-1-carboxylate = (1R,6R)-6-hydroxy-2-succinyl-cyclohexa-2,4-diene-1-carboxylate + pyruvate
- MenE/FadK, O-succinylbenzoic acid-CoA ligase (COG0318; EC 6.2.1.26): MON37_RS03145 (WP_039409277.1, 557 aa), MON37_RS04115 (WP_039405276.1, 513 aa)
  2-succinylbenzoate + ATP + CoA = 2-succinylbenzoyl-CoA + AMP + diphosphate
- FadM, 1,4-dihydroxy-2-naphthoyl-CoA hydrolase (COG0824; EC 3.1.2.28): MON37_RS00450 (WP_039408413.1, 128 aa), MON37_RS10775 (WP_039410628.1, 142 aa)
  1,4-dihydroxy-2-naphthoyl-CoA + H2O = 1,4-dihydroxy-2-naphthoate + CoA + H(+)
- Add, 6-amino-6-deoxyfutalosine deaminase (COG1816; EC 3.5.4.40): MON37_RS05390 (WP_029609550.1, 334 aa)
  6-amino-6-deoxyfutalosine + H2O + H(+) = futalosine + NH4(+)
- MtnN, Futalosine hydrolase (COG0775; EC 3.2.2.26): MON37_RS06830 (WP_039408510.1, 233 aa)
  futalosine + H2O = dehypoxanthine futalosine + hypoxanthine
Not found in this genome: MenF (COG1169), MenD (COG1165), MenC (COG1441), MenB (COG0447), MenA (COG1575), MqnA (COG1427), MqnD (COG2107)

Pathway or system: Menaquinone biosynthesis.
